RNA polymerase - Desulfohalobium retbaense
KEGG pathway drt03020
Organism: Desulfohalobium retbaense (Prokaryotes > Bacteria > Thermodesulfobacteriota > Desulfohalobium)
Derived from the reference map by orthology, which does not show that the pathway is active here.
Class: Genetic Information Processing > Transcription

Genes
* Dret_2072: DNA-directed RNA polymerase, beta subunit [K03043; EC 2.7.7.6]
* Dret_2071: DNA-directed RNA polymerase, beta' subunit [K03046; EC 2.7.7.6]
* Dret_2039: DNA-directed RNA polymerase, alpha subunit [K03040; EC 2.7.7.6]
* Dret_1081: DNA-directed RNA polymerase, omega subunit [K03060; EC 2.7.7.6]
